MapMan bin: protein > synthesis > ribosomal protein > prokaryotic > chloroplast > 50S subunit > L4
Species: Eucalyptus grandis
Database: MapMan bin assignment (MapMan 3, Phytozome 201)
Identifier: 29.2.1.1.1.2.4
Parent bin: protein > synthesis > ribosomal protein > prokaryotic > chloroplast > 50S subunit

Genes assigned to this bin (1):
- LOC104422406 (50S ribosomal protein L4, chloroplastic)
